Path2Models BMID000000140432: Xylene degradation
Organism: Geobacillus kaustophilus (strain HTA426)
4 reactions and 10 genes.
The model assigns no subsystems; reactions are grouped by the KEGG pathway of their KEGG reaction, so a group may be only a fragment of its pathway. Arrows are two-way because the pipeline did not curate directions.

- 2-Hydroxy-5-methyl-cis,cis-muconate <=> 5-methyl-2-oxo-3-hexene-1,6-dioate in the intracellular. 2-Hydroxy-5-methyl-cis,cis-muconate 2-Oxo-5-methyl-cis-muconate isomerase (EC 5.3.2.-), encoded by GK3409.
- 2-Hydroxy-cis-hex-2,4-dienoate + H2O <=> 4-hydroxy-2-oxohexanoate in the intracellular. R05297 (EC 4.2.1.132, 4.2.1.80), no gene assigned.
- pyruvate + propanal <=> 4-hydroxy-2-oxohexanoate in the intracellular. R05298 (EC 4.1.3.-, 4.1.3.39), no gene assigned.
- H(+) + NADH(2-) + acetyl-CoA(4-) <=> CoA + acetaldehyde + NAD(+) in the intracellular. acetaldehyde:NAD+ oxidoreductase (CoA-acetylating) (EC 1.2.1.10), encoded by MetaCyc_GJO7_233_MONOMER or MetaCyc_GJO7_425_MONOMER or MetaCyc_GJO7_804_MONOMER or MetaCyc_GJO7_1487_MONOMER or MetaCyc_GJO7_1502_MONOMER or MetaCyc_GJO7_2007_MONOMER or MetaCyc_GJO7_2054_MONOMER or MetaCyc_GJO7_2088_MONOMER or MetaCyc_GJO7_2125_MONOMER.

Genes: GK3409, MetaCyc_GJO7_233_MONOMER, MetaCyc_GJO7_425_MONOMER, MetaCyc_GJO7_804_MONOMER, MetaCyc_GJO7_1487_MONOMER, MetaCyc_GJO7_1502_MONOMER, MetaCyc_GJO7_2007_MONOMER, MetaCyc_GJO7_2054_MONOMER, MetaCyc_GJO7_2088_MONOMER, MetaCyc_GJO7_2125_MONOMER